Organism: Daucus carota
Source: MapMan bin assignment (PLAZA 5.0)

Genes assigned to this bin (1):
- DCAR_014256

MapMan bin: Multi-process regulation > Programmed Cell Death (PCD) system > CPR5-CKI signalling pathway > regulatory nucleoporin (CPR5)
Identifier: 27.2.9.1
Parent bin: Multi-process regulation > Programmed Cell Death (PCD) system > CPR5-CKI signalling pathway
